Efferocytosis - Podospora pseudopauciseta
KEGG pathway ppsp04148
Organism: Podospora pseudopauciseta (Eukaryotes > Fungi > Ascomycetes > Sordariomycetes)
Derived from the reference map by orthology, which does not show that the pathway is active here.
Only part of this genome's gene assignments is listed here.
Class: Cellular Processes > Transport and catabolism

[Interactions and regulation (reference wiring, genes placed by orthology)]
- DRS2 binds LEM3.
- DRS2 changes state to Phosphatidylserine.
- YPT52 binds VPS8 group (VPS8, VPS11, vps16, PEP3, VPS33).
- PPS1 inhibits tmk1.
- QC763_116900 [PQLC2] changes state to L-Arginine.
- VPS11 group (VPS11, vps16, PEP3, VPS33, VAM6, VPS41) binds GTP14.

[Genes]
- RIP1 (QC763_600240): ubiquinol-cytochrome c reductase iron-sulfur subunit [K00411; EC 7.1.1.8]
- TGL1 (QC763_119760): lysosomal acid lipase/cholesteryl ester hydrolase [K01052; EC 3.1.1.13]
- CAR1 (QC763_511130): arginase [K01476; EC 3.5.3.1]
- SPE1 (QC763_202650): ornithine decarboxylase [K01581; EC 4.1.1.17]
- tmk1 (QC763_505680): mitogen-activated protein kinase 1/3 [K04371; EC 2.7.11.24]
- HOG1 (QC763_123930): p38 MAP kinase [K04441; EC 2.7.11.24]
- PPS1 (QC763_603960): tyrosine/serine/threonine protein phosphatase pps1 [K04459; EC 3.1.3.16, 3.1.3.48]
- LCB4 (QC763_301800): sphingosine kinase [K04718; EC 2.7.1.91]
- YPT52 (QC763_101540): Ras-related protein Rab-5B [K07888]
- GTP14 (QC763_203480): Ras-related protein Rab-7A [K07897; EC 3.6.5.2]
- DRS2 (QC763_701790): phospholipid-transporting ATPase [K14802; EC 7.6.2.1]
- VPS8 (QC763_106550): vacuolar protein sorting-associated protein 8 [K20178]
- VPS11 (QC763_309790): vacuolar protein sorting-associated protein 11 [K20179]
- vps16 (QC763_706430): vacuolar protein sorting-associated protein 16 [K20180]
- PEP3 (QC763_708330): vacuolar protein sorting-associated protein 18 [K20181]
- VPS33 (QC763_109390): vacuolar protein sorting-associated protein 33A [K20182]
- VAM6 (QC763_0052730): Vam6/Vps39-like protein vacuolar protein sorting-associated protein 39 [K20183]
- VPS41 (QC763_502070): vacuolar protein sorting-associated protein 41 [K20184]
- QC763_116900: hypothetical protein [K23678]
- LEM3 (QC763_201930): cell cycle control protein 50 [K26935]
